Organism: Punica granatum
Source: MapMan bin assignment (PLAZA 5.0)

Genes assigned to this bin (2):
- PGR031G1279
- PGR142G1386

MapMan bin: RNA biosynthesis > RNA polymerase II-dependent transcription > transcription initiation > TFIIf basal transcription factor heterodimer > subunit beta
Identifier: 15.3.3.4.2
Parent bin: RNA biosynthesis > RNA polymerase II-dependent transcription > transcription initiation > TFIIf basal transcription factor heterodimer
